Formaldehyde degradation in Dothistroma septosporum NZE10

Class: One-carbon metabolism. Proteins placed by automatic annotation (unreviewed entries).

Sub-pathway: formate from formaldehyde (glutathione route)
Step 1 of 3: S-(hydroxymethyl)glutathione synthase (EC 4.4.1.22). Genes: DOTSEDRAFT_74216 (N1PEQ5)
  S-(hydroxymethyl)glutathione = glutathione + formaldehyde [RHEA:22488]
